UDP-alpha-D-xylose biosynthesis in Phaethon lepturus

Class: Nucleotide-sugar biosynthesis. Proteins placed by automatic annotation (unreviewed entries).

Sub-pathway: UDP-alpha-D-xylose from UDP-alpha-D-glucuronate
Step 1 of 1: UDP-glucuronate decarboxylase (EC 4.1.1.35). Genes: N335_02231 (A0A091U4K3)
  UDP-alpha-D-glucuronate + H(+) = UDP-alpha-D-xylose + CO2 [RHEA:23916]
